Organism: Candidatus Nitrosocosmicus franklandianus. Proteins placed by automatic annotation (unreviewed entries).

Sub-pathway: D-glyceraldehyde 3-phosphate and beta-D-fructose 6-phosphate from D-ribose 5-phosphate and D-xylulose 5-phosphate (non-oxidative stage)
Step 2 of 3: transaldolase (EC 2.2.1.2). Genes: tal (NFRAN_0548, A0A484IB12)
  D-sedoheptulose 7-phosphate + D-glyceraldehyde 3-phosphate = D-erythrose 4-phosphate + beta-D-fructose 6-phosphate [RHEA:17053]

Pathway: pentose phosphate pathway (carbohydrate degradation) in Candidatus Nitrosocosmicus franklandianus.
